A KEGG organism pathway
Organism: Musca domestica (house fly) (Eukaryotes > Animals > Insects > Diptera)
The steps and any description are KEGG's general ones. This genome's genes are matched to them by orthology.

Genes
  Chc (101898560): clathrin heavy chain [K04646]
  AP-2alpha (101893154): AP-2 complex subunit alpha [K11824]
  AP-2mu (101897295): AP-2 complex subunit mu [K11826]
  AP-2sigma (101892486): AP-2 complex subunit sigma [K11827]
  garnet (101896406): AP-3 complex subunit delta isoform X1 [K12396]
  rb (101901573): AP-3 complex subunit beta-2 [K12397]
  carmine (101888233): AP-3 complex subunit mu-2 [K12398]
  101893589: AP-3 complex subunit sigma-1 [K12399]
  131801629: AP-3 complex subunit sigma-1-like [K12399]
  101900560: biogenesis of lysosome-related organelles complex 1 subunit 1 [K20185]
  131800332: biogenesis of lysosome-related organelles complex 1 subunit 1-like [K20185]
  101900358: biogenesis of lysosome-related organelles complex 1 subunit 2 [K16750]
  131805917: biogenesis of lysosome-related organelles complex 1 subunit 2-like [K16750]
  Blos3 (101892842): biogenesis of lysosome-related organelles complex 1 subunit 3 [K20186]
  101889733: biogenesis of lysosome-related organelles complex 1 subunit 4 [K08366]
  131801282: biogenesis of lysosome-related organelles complex 1 subunit 4-like [K08366]
  Muted (101901077): biogenesis of lysosome-related organelles complex 1 subunit 5 [K20187]
  101895098: biogenesis of lysosome-related organelles complex 1 subunit 6 [K20188]
  131806353: biogenesis of lysosome-related organelles complex 1 subunit 6-like [K20188]
  101889096: LOW QUALITY PROTEIN: SNAPIN protein homolog [K20002]
  Snapin (131801973): SNAPIN protein homolog [K20002]
  Dysb (101896693): dysbindin protein homolog [K20189]
  Snap29 (101893088): synaptosomal-associated protein 29 isoform X1 [K08509]
  101895131: syntaxin-17 [K08491]
  131803972: syntaxin-17-like [K08491]
  101899542: formylglycine-generating enzyme [K13444; EC 1.8.3.7]
  AP-1gamma (101901253): AP-1 complex subunit gamma-1 isoform X2 [K12391]
  AP-1-2beta (101899497): AP-1 complex subunit beta-1 [K12392]
  AP-1mu (101897566): AP-1 complex subunit mu-1 [K12393]
  AP-1sigma (101893587): AP-1 complex subunit sigma-2 [K12394]
  Gga (101899918): ADP-ribosylation factor-binding protein GGA1 [K12404]
  101894184: uncharacterized protein LOC101894184 [K19026]
  Sptz (101894611): zinc finger FYVE domain-containing protein 26 homolog [K19027]
  Cln3 (101890747): battenin [K12389]
  Vps29 (101897771): vacuolar protein sorting-associated protein 29 [K18467]
  Vps35 (101889239): vacuolar protein sorting-associated protein 35 isoform X1 [K18468]
  101896761: vacuolar protein sorting-associated protein 26B-like [K18466]
  Rab7 (101898590): ras-related protein rab7 [K07897; EC 3.6.5.2]
  Plekhm1 (101895842): uncharacterized protein LOC101895842 [K23282]
  101890307: V-type proton ATPase catalytic subunit A [K02145; EC 7.1.2.2]
  101892582: V-type proton ATPase catalytic subunit A [K02145; EC 7.1.2.2]
  101901775: V-type proton ATPase catalytic subunit A-like [K02145; EC 7.1.2.2]
  Vha55 (101893693): V-type proton ATPase subunit B [K02147]
  Vha44 (101892532): V-type proton ATPase subunit C isoform X3 [K02148]
  101900018: V-type proton ATPase subunit D 1 [K02149]
  105262343: V-type proton ATPase subunit D-like [K02149]
  Vha36-3 (131800861): V-type proton ATPase subunit D 1 [K02149]
  101899906: V-type proton ATPase subunit E [K02150]
  131805391: V-type proton ATPase subunit E-like [K02150]
  Vha14-1 (101897158): V-type proton ATPase subunit F 1 [K02151]
  109613734: V-type proton ATPase subunit F-like [K02151]
  Vha13 (101890532): V-type proton ATPase subunit G [K02152]
  101893016: V-type proton ATPase subunit H isoform X1 [K02144]
  131800361: V-type proton ATPase subunit H-like [K02144]
  101894206: V-type proton ATPase 116 kDa subunit a 1 isoform X1 [K02154]
  101897461: V-type proton ATPase 116 kDa subunit a 1 [K02154]
  Vha100-5 (101899220): V-type proton ATPase 116 kDa subunit a 1 [K02154]
  101899912: V-type proton ATPase 116 kDa subunit a 1 [K02154]
  101900321: V-type proton ATPase 116 kDa subunit a1 [K02154]
  131803753: V-type proton ATPase 116 kDa subunit a 1-like isoform X1 [K02154]
  131803969: V-type proton ATPase 116 kDa subunit a 1-like [K02154]
  101898768: V-type proton ATPase 21 kDa proteolipid subunit c'' [K03661]
  131800659: V-type proton ATPase 21 kDa proteolipid subunit c''-like [K03661]
  Vha16-1 (101895035): V-type proton ATPase 16 kDa proteolipid subunit c [K02155]
  VhaAC39-1 (101899967): V-type proton ATPase subunit d 1 [K02146]
  VhaM9.7-b (101891071): V-type proton ATPase subunit e [K02153]
  VhaM9.7-a (101897052): V-type proton ATPase subunit e [K02153]
  VhaAC45 (101899781): V-type proton ATPase subunit S1 [K03662]
  101893497: dmX-like protein 2 [K24155]
  101895517: dmX-like protein 1 [K24155]
  101897395: protein rogdi isoform X1 [K24628]
  rogdi (101899505): protein rogdi isoform X1 [K24628]
  101901620: WD repeat-containing protein 7 [K24738]
  131807069: WD repeat-containing protein 7-like [K24738]
  mtd (101889366): nuclear receptor coactivator 7 isoform X1 [K25442]
  101891282: lysosome-associated membrane glycoprotein 1 [K06528]
  131806043: lysosome-associated membrane glycoprotein 1-like [K06528]
  101889740: lysosome-associated membrane glycoprotein 5 [K28774]
  101893639: protein late bloomer isoform X1 [K06497]
  101895543: CD63 antigen [K06497]
  101897336: 23 kDa integral membrane protein [K06497]
  101897503: CD63 antigen [K06497]
  101897676: 23 kDa integral membrane protein [K06497]
  101897847: 23 kDa integral membrane protein [K06497]
  101900421: CD63 antigen [K06497]
  131801569: 23 kDa integral membrane protein-like [K06497]
  131801570: CD63 antigen-like [K06497]
  131801581: protein late bloomer-like isoform X1 [K06497]
  131804062: 23 kDa integral membrane protein-like [K06497]
  131804068: 23 kDa integral membrane protein-like [K06497]
  Vamp7 (101891712): vesicle-associated membrane protein 7 [K08515]
  Arl8 (101890043): ADP-ribosylation factor-like protein 8 [K07955]
  Vps11 (101893268): vacuolar protein sorting-associated protein 11 homolog [K20179]
  Vps16A (101889456): vacuolar protein sorting-associated protein 16 homolog [K20180]
  dor (101895041): vacuolar protein sorting-associated protein 18 homolog [K20181]
  car (101897303): vacuolar protein sorting-associated protein 33A [K20182]
  Vps39 (101900688): vam6/Vps39-like protein [K20183]
  lt (101899989): vacuolar protein sorting-associated protein 41 homolog [K20184]
  101889007: kxDL motif-containing protein CG10681 [K20818]
  BORCS5 (101892463): uncharacterized protein LOC101892463 [K20819]
  BORCS6 (101887424): BLOC-1-related complex subunit 6 [K20820]
  BORCS7 (101888080): uncharacterized protein LOC101888080 [K20821]
  101890067: BLOC-1-related complex subunit 8 homolog [K20822]
  Tor (101893055): serine/threonine-protein kinase Tor [K07203; EC 2.7.11.1]
  raptor (109611603): regulatory-associated protein of mTOR [K07204]
  Lst8 (101900088): protein LST8 homolog [K08266]
  Tti1 (101899800): LOW QUALITY PROTEIN: uncharacterized protein LOC101899800 [K20403]
  RagA-B (101888330): ras-related GTP-binding protein A [K16185]
  RagC-D (101890080): ras-related GTP-binding protein C [K16186]
  Lamtor1 (101895836): uncharacterized protein LOC101895836 isoform X2 [K20397]
  Lamtor2 (101892702): ragulator complex protein LAMTOR2 homolog isoform X3 [K20398]
  Lamtor3 (101895905): ragulator complex protein LAMTOR3 homolog [K04370]
  Lamtor4 (101901511): ragulator complex protein LAMTOR4 homolog [K20399]
  Lamtor5 (101896826): uncharacterized protein LOC101896826 [K16344]
  101895745: MTOR-associated protein MEAK7 [K27947]
  anchor (101897195): integral membrane protein GPR155 [K28455]
  FIG4 (101887510): polyphosphoinositide phosphatase [K22913; EC 3.1.3.-]
  131801349: polyphosphoinositide phosphatase-like [K22913; EC 3.1.3.-]
  fab1 (101888475): putative 1-phosphatidylinositol 3-phosphate 5-kinase [K00921; EC 2.7.1.150]
  Hgsnat (101898084): heparan-alpha-glucosaminide N-acetyltransferase [K10532; EC 2.3.1.78]
  131807138: heparan-alpha-glucosaminide N-acetyltransferase-like [K10532; EC 2.3.1.78]
  101896803: mucolipin-3 [K04994]
  101896356: lysosomal-associated transmembrane protein 4A [K12387]
  131802924: lysosomal-associated transmembrane protein 4A-like [K12387]
  Mvl (101889828): protein Malvolio isoform X1 [K21398]
  Cln7 (101889947): major facilitator superfamily domain-containing protein 8 isoform X1 [K12307]
  ClC-b (101889272): H(+)/Cl(-) exchange transporter 7 [K05016]
  101898068: osteopetrosis-associated transmembrane protein 1 [K23863]
  101888580: NPC intracellular cholesterol transporter 1 homolog 1b [K12385]
  Npc1a (101891528): NPC intracellular cholesterol transporter 1 isoform X1 [K12385]
  131802181: NPC intracellular cholesterol transporter 1 homolog 1b-like [K12385]
  Npc2a (101894052): NPC intracellular cholesterol transporter 2 homolog a [K13443]
  101894188: NPC intracellular cholesterol transporter 2-like [K13443]
  101895135: uncharacterized protein LOC101895135 [K13443]
  101898283: MD-2-related lipid-recognition protein [K13443]
  Npc2b (101898640): ecdysteroid-regulated 16 kDa protein isoform X2 [K13443]
  101900943: NPC intracellular cholesterol transporter 2 [K13443]
  131800894: MD-2-related lipid-recognition protein-like [K13443]
  131803737: uncharacterized protein LOC131803737 [K13443]
  Vps13 (101894143): intermembrane lipid transfer protein Vps13 [K19525]
  Osbp (101889944): oxysterol-binding protein 1 [K20456]
  Ent2 (101891739): equilibrative nucleoside transporter 1 [K15014]
  Ent1 (101895179): equilibrative nucleoside transporter 1 [K15014]
  101888770: proton-coupled amino acid transporter-like protein CG1139 [K14209]
  101889281: neutral amino acid uniporter 4 [K14209]
  101889808: proton-coupled amino acid transporter-like protein pathetic isoform X1 [K14209]
  101891684: proton-coupled amino acid transporter 2 isoform X1 [K14209]
  101891732: proton-coupled amino acid transporter-like protein pathetic isoform X1 [K14209]
  101892136: proton-coupled amino acid transporter-like protein CG1139 isoform X2 [K14209]
  101892538: proton-coupled amino acid transporter-like protein CG1139 [K14209]
  101892734: proton-coupled amino acid transporter-like protein CG1139 [K14209]
  109611824: proton-coupled amino acid transporter-like protein CG1139 [K14209]
  109613624: proton-coupled amino acid transporter-like protein pathetic [K14209]
  131800450: proton-coupled amino acid transporter-like protein pathetic isoform X1 [K14209]
  Ctns (101897050): cystinosin homolog [K12386]
  Picot (101891295): putative inorganic phosphate cotransporter isoform X1 [K12301]
  101894244: putative inorganic phosphate cotransporter [K12301]
  101896045: putative inorganic phosphate cotransporter [K12301]
  MFS10 (101901636): sialin isoform X1 [K12301]
  131801376: putative inorganic phosphate cotransporter [K12301]
  131801379: putative inorganic phosphate cotransporter [K12301]
  CtsB (101887961): cathepsin B [K01363; EC 3.4.22.1]
  101891130: lysosomal aspartic protease [K01379; EC 3.4.23.5]
  101891302: lysosomal aspartic protease [K01379; EC 3.4.23.5]
  101891479: lysosomal aspartic protease [K01379; EC 3.4.23.5]
  101891661: lysosomal aspartic protease-like [K01379; EC 3.4.23.5]
  101891831: lysosomal aspartic protease-like precursor [K01379; EC 3.4.23.5]
  101894200: lysosomal aspartic protease-like precursor [K01379; EC 3.4.23.5]
  101894831: lysosomal aspartic protease [K01379; EC 3.4.23.5]
  101895159: lysosomal aspartic protease-like precursor [K01379; EC 3.4.23.5]
  101895331: lysosomal aspartic protease [K01379; EC 3.4.23.5]
  131803380: lysosomal aspartic protease-like [K01379; EC 3.4.23.5]
  101890771: putative cysteine proteinase CG12163 isoform X1 [K01373; EC 3.4.22.41]
  101891431: cathepsin L [K01365; EC 3.4.22.15]
  101892255: procathepsin L [K01365; EC 3.4.22.15]
  101890434: beta-galactosidase [K12309; EC 3.2.1.23]
  101899571: beta-galactosidase isoform X1 [K12309; EC 3.2.1.23]
  101891875: lysosomal acid glucosylceramidase [K01201; EC 3.2.1.45]
  101901034: alpha-L-iduronidase [K01217; EC 3.2.1.76]
  101892706: alpha-N-acetylgalactosaminidase [K01204; EC 3.2.1.49]
  101901729: alpha-N-acetylglucosaminidase [K01205; EC 3.2.1.50]
  101887338: beta-glucuronidase isoform X2 [K01195; EC 3.2.1.31]
  101887506: beta-glucuronidase [K01195; EC 3.2.1.31]
  131803601: beta-glucuronidase-like isoform X1 [K01195; EC 3.2.1.31]
  131803620: beta-glucuronidase-like [K01195; EC 3.2.1.31]
  101890085: putative alpha-L-fucosidase [K01206; EC 3.2.1.51]
  131800739: putative alpha-L-fucosidase [K01206; EC 3.2.1.51]
  101893199: beta-hexosaminidase subunit beta [K12373; EC 3.2.1.52]
  Hexo1 (101894273): chitooligosaccharidolytic beta-N-acetylglucosaminidase [K12373; EC 3.2.1.52]
  Hexo2 (101896517): chitooligosaccharidolytic beta-N-acetylglucosaminidase [K12373; EC 3.2.1.52]
  131805472: beta-hexosaminidase subunit beta-like [K12373; EC 3.2.1.52]
  101892167: beta-mannosidase [K01192; EC 3.2.1.25]
  131803106: beta-mannosidase-like [K01192; EC 3.2.1.25]
  LManI (101894618): lysosomal alpha-mannosidase [K12311; EC 3.2.1.24]
  LManII (101894887): lysosomal alpha-mannosidase isoform X1 [K12311; EC 3.2.1.24]
  101889355: arylsulfatase B [K01135; EC 3.1.6.12]
  101894738: arylsulfatase B [K01135; EC 3.1.6.12]
  101889965: N-acetylglucosamine-6-sulfatase [K01137; EC 3.1.6.14]
  Ids (101896463): iduronate 2-sulfatase [K01136; EC 3.1.6.13]
  Sgsh (101887821): N-sulphoglucosamine sulphohydrolase [K01565; EC 3.10.1.1]
  101889354: lipase 3 [K01052; EC 3.1.1.13]
  101889527: lipase 3-like [K01052; EC 3.1.1.13]
  101897932: lipase 3 [K01052; EC 3.1.1.13]
  101901152: lipase 3 [K01052; EC 3.1.1.13]
  131801810: lipase 3-like [K01052; EC 3.1.1.13]
  131801811: lipase 3-like [K01052; EC 3.1.1.13]
  101899469: phospholipase A2 group XV [K06129; EC 3.1.1.5]
  DNaseII (101890173): plancitoxin-1 [K01158; EC 3.1.22.1]
  Acph-1 (101889732): prostatic acid phosphatase isoform X2 [K14410; EC 3.1.3.2]
  101901136: venom acid phosphatase Acph-1 [K14410; EC 3.1.3.2]
  131801115: prostatic acid phosphatase-like isoform X1 [K14410; EC 3.1.3.2]
  101901477: sphingomyelin phosphodiesterase isoform X2 [K12350; EC 3.1.4.12]
  131802866: sphingomyelin phosphodiesterase-like isoform X1 [K12350; EC 3.1.4.12]
  101900755: N(4)-(Beta-N-acetylglucosaminyl)-L-asparaginase [K01444; EC 3.5.1.26]
  Sap-r (101888836): uncharacterized protein LOC101888836 [K12382]
  101899138: palmitoyl-protein thioesterase 1 [K01074; EC 3.1.2.22]
  101900161: palmitoyl-protein thioesterase 1-like [K01074; EC 3.1.2.22]
  105261442: lysosomal thioesterase PPT2 homolog [K01074; EC 3.1.2.22]
  101888378: lipopolysaccharide-induced tumor necrosis factor-alpha factor homolog
  101888545: lipopolysaccharide-induced tumor necrosis factor-alpha factor homolog isoform X2
  101891308: lipopolysaccharide-induced tumor necrosis factor-alpha factor homolog
  101891484: lipopolysaccharide-induced tumor necrosis factor-alpha factor homolog
  101900281: lipopolysaccharide-induced tumor necrosis factor-alpha factor homolog
  101900445: lipopolysaccharide-induced tumor necrosis factor-alpha factor homolog
  101900974: lipopolysaccharide-induced tumor necrosis factor-alpha factor homolog
  105262128: lipopolysaccharide-induced tumor necrosis factor-alpha factor homolog

The pathway described above: Lysosome - Musca domestica (house fly)
KEGG pathway mde04142
Class: Cellular Processes > Transport and catabolism
